One subsystem of Gut microbiome atlas model msp_1087, a genome-scale metabolic model of unclassified Mailhella (metagenomic species pangenome msp_1087): 3 reactions.
The model file names no subsystems; reactions are grouped by the subsystem or pathway that their identifiers have in BiGG, VMH, KEGG or MetaCyc, so a group may be only a fragment of its pathway.

reaction | equation | compartment | EC | gene rule | PMID
Glycerone-phosphate phospho-lyase | Glycerone-phosphate -> Phosphate + H+ + 2-Oxopropanal | cytosol | 4.2.3.3 | - | -
ATP:acetate phosphotransferase | ADP + Propionyl phosphate -> ATP + H+ + Propionate | cytosol | 2.7.2.1, 2.7.2.15 | - | -
Acetyl-CoA:formate C-acetyltransferase | CoA + 2-Oxobutyrate -> Formate + Propionyl-CoA | cytosol | 2.3.1.54 | - | -

Subsystem: Propanoate metabolism